# Protein modification > targeting peptide maturation > mitochondrion > preprotein processing peptidase (ICP55)

Organism: Triticum turgidum
Source: MapMan bin assignment (PLAZA 5.0)

Genes assigned to this bin (6):
TRITD2Bv1G017190, TRITD6Bv1G095850, TRITD5Av1G136740, TRITD5Av1G046310, TRITD5Bv1G043340, TRITD6Av1G094410

Identifier: 18.11.2.3
Parent bin: Protein modification > targeting peptide maturation > mitochondrion
